Organism: Physcomitrium patens
Source: MapMan bin assignment (MapMan 3, cosmoss V1.6)

Genes assigned to this bin (3):
- Pp1s29_49V6.1
- Pp1s104_12V6.1
- Pp1s4_484V6.1

MapMan bin: Co-factor and vitamine metabolism > pantothenate > pantothenate kinase (PANK)
Identifier: 18.4.5
Parent bin: Co-factor and vitamine metabolism > pantothenate
